# Il17d
Organism: Mus musculus (translated from human by orthology)
Evidence: text mining, prediction, high-throughput screens or automatic expansion of pathway diagrams; not curated as such by hand
Identifier: A0A0B4J1G4

Text-mined or predicted regulation:
1. Transcription factors without a cited paper, each regulates transcription of Il17d: Ctcf, Egr1, Ets1, Fos, Foxp1, Gata2, Mitf, Tfap2c [PAZAR, DoRothEA confidence D]; Rara [ReMap, DoRothEA confidence D]